Coenzyme metabolism > tetrahydrofolate metabolism > p-aminobenzoate biosynthesis > aminodeoxychorismate lyase
Carica papaya, MapMan bin assignment (PLAZA 5.0)

Identifier: 7.5.1.2
Parent bin: Coenzyme metabolism > tetrahydrofolate metabolism > p-aminobenzoate biosynthesis

Genes assigned to this bin (2):
- Cpa.g.sc131.90
- Cpa.g.sc48.18
